# Nutrient uptake > nitrogen assimilation > systemic nitrogen signalling

Organism: Oryza sativa Japonica Group
Source: MapMan bin assignment (MapMan store resource 541)

Nutrient uptake > nitrogen assimilation > systemic nitrogen signalling > signalling polypeptide (CEP) (5):
- LOC_Os09g28780
- LOC_Os03g27690
- LOC_Os03g27740
- LOC_Os03g27680
- LOC107278581 (uncharacterized LOC107278581)

Nutrient uptake > nitrogen assimilation > systemic nitrogen signalling > CEP-receptor kinase (CEPR) (3):
LOC4352873 LOC4325091 LOC4350138

Identifier: 25.1.1
Parent bin: Nutrient uptake > nitrogen assimilation
Child terms with annotated genes: Nutrient uptake > nitrogen assimilation > systemic nitrogen signalling > signalling polypeptide (CEP) (5); Nutrient uptake > nitrogen assimilation > systemic nitrogen signalling > CEP-receptor kinase (CEPR) (3)
